A KEGG organism pathway
Organism: Pelagibacterium halotolerans (Prokaryotes > Bacteria > Alphaproteobacteria > Pelagibacterium)
Genes are placed on KEGG's reference pathway by orthology. The organism may not use every step.

Reactions:
5-Oxopentanoate <=> Glutarate. 5-Oxopentanoate + NAD+ + H2O <=> Glutarate + NADH + H+ (R02401, EC 1.2.1.20). Catalysed by succinate-semialdehyde dehydrogenase / glutarate-semialdehyde dehydrogenase: KKY_2636, KKY_2742, KKY_3643.
Glutaryl-CoA => Crotonoyl-CoA. Glutaryl-CoA + Electron-transferring flavoprotein <=> Crotonoyl-CoA + Reduced electron-transferring flavoprotein + CO2 (R02488, EC 1.3.8.6). Catalysed by glutaryl-CoA dehydrogenase: KKY_357.
Crotonoyl-CoA => (S)-3-Hydroxybutanoyl-CoA. (S)-3-Hydroxybutanoyl-CoA <=> Crotonoyl-CoA + H2O (R03026, EC 4.2.1.17). Catalysed by 3-hydroxyacyl-CoA dehydrogenase / enoyl-CoA hydratase / 3-hydroxybutyryl-CoA epimerase: KKY_2525.
(S)-3-Hydroxybutanoyl-CoA <=> Acetoacetyl-CoA. (S)-3-Hydroxybutanoyl-CoA + NAD+ <=> Acetoacetyl-CoA + NADH + H+ (R01975, EC 1.1.1.35). Catalysed by 3-hydroxyacyl-CoA dehydrogenase / enoyl-CoA hydratase / 3-hydroxybutyryl-CoA epimerase: KKY_2525.
Acetoacetyl-CoA => Acetyl-CoA. 2 Acetyl-CoA <=> CoA + Acetoacetyl-CoA (R00238, EC 2.3.1.9). Catalysed by acetyl-CoA C-acetyltransferase: KKY_2317, KKY_2324, KKY_2524.
D-Lysine <=> 6-Amino-2-oxohexanoate (R13034). Catalysed by D-lysine oxidase: KKY_904.
Delta1-Piperideine-2-carboxylate => L-Pipecolate. L-Pipecolate + NADP+ <=> Delta1-Piperideine-2-carboxylate + NADPH + H+ (R02203, EC 1.5.1.21). Catalysed by delta1-piperideine-2-carboxylate reductase: KKY_1203.
L-2-Aminoadipate 6-semialdehyde <=> L-2-Aminoadipate (R13037). Catalysed by L-aminoadipate-semialdehyde dehydrogenase: KKY_2530.
[Dihydrolipoyllysine-residue succinyltransferase] S-glutaryldihydrolipoyllysine => Glutaryl-CoA. Glutaryl-CoA + Enzyme N6-(dihydrolipoyl)lysine <=> CoA + [Dihydrolipoyllysine-residue succinyltransferase] S-glutaryldihydrolipoyllysine (R02571, EC 2.3.1.61). Catalysed by 2-oxoglutarate dehydrogenase E2 component (dihydrolipoamide succinyltransferase): KKY_3188.
Enzyme N6-(dihydrolipoyl)lysine => Enzyme N6-(lipoyl)lysine. Enzyme N6-(dihydrolipoyl)lysine + NAD+ <=> Enzyme N6-(lipoyl)lysine + NADH + H+ (R07618, EC 1.8.1.4). Catalysed by dihydrolipoyl dehydrogenase: KKY_1387, KKY_3186.
4-Trimethylammoniobutanal => 4-Trimethylammoniobutanoate. 4-Trimethylammoniobutanal + NAD+ + H2O <=> 4-Trimethylammoniobutanoate + NADH + H+ (R03283, EC 1.2.1.3). Catalysed by aldehyde dehydrogenase (NAD+): KKY_26.

This pathway is Lysine degradation - Pelagibacterium halotolerans.
KEGG pathway phl00310
Class: Metabolism > Amino acid metabolism
